Organism: Acinetobacter schindleri NIPH 900. Proteins placed by automatic annotation (unreviewed entries).

Sub-pathway: acetyl-CoA from acetate
Step 1 of 2: acetate kinase (EC 2.7.2.1). Genes: ackA (F965_00814, N8WP27)
  acetate + ATP = acetyl phosphate + ADP [RHEA:11352]
Step 2 of 2: phosphate acetyltransferase (EC 2.3.1.8). Genes: F965_00815 (N8WNN5)
  acetyl-CoA + phosphate = acetyl phosphate + CoA [RHEA:19521]

Pathway: acetyl-CoA biosynthesis (metabolic intermediate biosynthesis) in Acinetobacter schindleri NIPH 900.
